Tetrahydrofolate biosynthesis in Silicimonas algicola

Class: Cofactor biosynthesis. Proteins placed by automatic annotation (unreviewed entries).

Sub-pathway: 2-amino-4-hydroxy-6-hydroxymethyl-7,8-dihydropteridine diphosphate from 7,8-dihydroneopterin triphosphate
Step 3 of 4: dihydroneopterin aldolase (EC 4.1.2.25). Genes: C8D95_10485 (A0A316G687)
  7,8-dihydroneopterin = 6-hydroxymethyl-7,8-dihydropterin + glycolaldehyde [RHEA:10540]

Sub-pathway: 7,8-dihydrofolate from 2-amino-4-hydroxy-6-hydroxymethyl-7,8-dihydropteridine diphosphate and 4-aminobenzoate
Step 1 of 2: dihydropteroate synthase (EC 2.5.1.15). Genes: C8D95_10486 (A0A316G895)
  (7,8-dihydropterin-6-yl)methyl diphosphate + 4-aminobenzoate = 7,8-dihydropteroate + diphosphate [RHEA:19949]
Step 2 of 2: tetrahydrofolate synthase (EC 6.3.2.17); dihydrofolate synthase (EC 6.3.2.12). Genes: C8D95_105240 (A0A316G6A3)
  (6S)-5,6,7,8-tetrahydrofolyl-(gamma-L-Glu)(n) + L-glutamate + ATP = (6S)-5,6,7,8-tetrahydrofolyl-(gamma-L-Glu)(n+1) + ADP + phosphate + H(+) [RHEA:10580]
  7,8-dihydropteroate + L-glutamate + ATP = 7,8-dihydrofolate + ADP + phosphate + H(+) [RHEA:23584]
  (6R)-5,10-methylenetetrahydrofolyl-(gamma-L-Glu)(n) + L-glutamate + ATP = (6R)-5,10-methylenetetrahydrofolyl-(gamma-L-Glu)(n+1) + ADP + phosphate + H(+) [RHEA:51912]
  10-formyltetrahydrofolyl-(gamma-L-Glu)(n) + L-glutamate + ATP = 10-formyltetrahydrofolyl-(gamma-L-Glu)(n+1) + ADP + phosphate + H(+) [RHEA:51904]
